Organism: Amborella trichopoda
Source: MapMan bin assignment (PLAZA 5.0)

1-deoxy-d-xylulose import (2):
ATR0315G023, ATR0829G124

1-deoxy-D-xylulose synthase (4):
ATR0580G266, ATR0706G160, ATR0716G058, ATR0767G264

1-deoxy-D-xylulose reductase (1):
ATR0730G147

4-diphosphocytidyl-2-C-methyl-D-erythritol synthase (1):
ATR1089G013

4-diphosphocytidyl-2-C-methyl-D-erythritol kinase (1):
ATR0782G058

2-C-methyl-D-erythritol 2,4-cyclodiphosphate synthase (1):
ATR0661G112

4-hydroxy-3-methylbut-2-enyl diphosphate synthase (1):
ATR0115G030

4-hydroxy-3-methylbut-2-enyl diphosphate reductase (1):
ATR0733G156

MapMan bin: Secondary metabolism > terpenoids > methylerythritol phosphate (MEP) pathway
Identifier: 9.1.2
Parent bin: Secondary metabolism > terpenoids
Child terms with annotated genes: Secondary metabolism > terpenoids > methylerythritol phosphate (MEP) pathway > 1-deoxy-d-xylulose 5-phosphate import (2); Secondary metabolism > terpenoids > methylerythritol phosphate (MEP) pathway > 1-deoxy-D-xylulose 5-phosphate synthase (DXS) (4); Secondary metabolism > terpenoids > methylerythritol phosphate (MEP) pathway > 1-deoxy-D-xylulose 5-phosphate reductase (DXR) (1); Secondary metabolism > terpenoids > methylerythritol phosphate (MEP) pathway > 4-diphosphocytidyl-2-C-methyl-D-erythritol synthase (1); Secondary metabolism > terpenoids > methylerythritol phosphate (MEP) pathway > 4-diphosphocytidyl-2-C-methyl-D-erythritol kinase (1); Secondary metabolism > terpenoids > methylerythritol phosphate (MEP) pathway > 2-C-methyl-D-erythritol 2,4-cyclodiphosphate synthase (1); Secondary metabolism > terpenoids > methylerythritol phosphate (MEP) pathway > 4-hydroxy-3-methylbut-2-enyl diphosphate synthase (1); Secondary metabolism > terpenoids > methylerythritol phosphate (MEP) pathway > 4-hydroxy-3-methylbut-2-enyl diphosphate reductase (1)
